Organism: Gluconacetobacter johannae. Proteins placed by automatic annotation (unreviewed entries).

Other members. Genes: nifN (HLH21_06810, A0A7W4J6M6), nifE (HLH21_06815, A0A7W4J6X8), nifB (HLH21_06860, A0A7W4J745)

Pathway: Fe-Mo cofactor biosynthesis (cofactor biosynthesis) in Gluconacetobacter johannae.
